Hydrogen sulfide biosynthesis in Maritimibacter fusiformis

Class: Sulfur metabolism. Proteins placed by automatic annotation (unreviewed entries).

Sub-pathway: sulfite from sulfate
Step 1 of 3: sulfate adenylyltransferase (EC 2.7.7.4); adenylyl-sulfate kinase (EC 2.7.1.25). Genes: cysC (FVF75_03750, A0A5D0RS05)
  sulfate + ATP + H(+) = adenosine 5'-phosphosulfate + diphosphate [RHEA:18133]
  adenosine 5'-phosphosulfate + ATP = 3'-phosphoadenylyl sulfate + ADP + H(+) [RHEA:24152]
